# Arginine and proline metabolism - Myroides odoratus
KEGG pathway moa00330
Organism: Myroides odoratus (Prokaryotes > Bacteria > Bacteroidota > Myroides)
Genes are placed on KEGG's reference pathway by orthology. The organism may not use every step.
Class: Metabolism > Amino acid metabolism

Proline degradation, proline => glutamate (module M00970, complete in this genome):
(1) L-Proline => (S)-1-Pyrroline-5-carboxylate. L-Proline + Quinone <=> (S)-1-Pyrroline-5-carboxylate + Hydroquinone (R01253, EC 1.5.5.2). Catalysed by proline dehydrogenase: I6I89_06790.
(2) (S)-1-Pyrroline-5-carboxylate <=> L-Glutamate 5-semialdehyde. L-Glutamate 5-semialdehyde <=> (S)-1-Pyrroline-5-carboxylate + H2O (R03314). Non-enzymatic.
(3) L-Glutamate 5-semialdehyde => L-Glutamate. L-Glutamate 5-semialdehyde + NADP+ + H2O <=> L-Glutamate + NADPH + H+ (R13148, EC 1.2.1.88). Catalysed by 1-pyrroline-5-carboxylate dehydrogenase: pruA (I6I89_14735).

Polyamine biosynthesis, arginine => agmatine => putrescine => spermidine (module M00133, partly present):
(1) L-Arginine => Agmatine. L-Arginine <=> Agmatine + CO2 (R00566, EC 4.1.1.19). Catalysed by arginine decarboxylase: I6I89_06800.
(2) Agmatine => Putrescine. Agmatine + H2O <=> Putrescine + Urea (R01157, EC 3.5.3.11). Catalysed by agmatinase: I6I89_13585.
(3) New starting compound: S-Adenosyl-L-methionine => S-Adenosylmethioninamine. Reaction R00178. No gene is listed for this step.
(4) S-Adenosylmethioninamine + Putrescine => Spermidine. Reaction R01920. No gene is listed for this step.

Further reactions:
* L-Ornithine <=> L-Glutamate 5-semialdehyde. L-Ornithine + 2-Oxoglutarate <=> L-Glutamate 5-semialdehyde + L-Glutamate (R00667, EC 2.6.1.13). Catalysed by ornithine--oxo-acid transaminase: rocD (I6I89_04480).
* L-Arginine => L-Ornithine. L-Arginine + H2O <=> L-Ornithine + Urea (R00551, EC 3.5.3.1). Catalysed by arginase: I6I89_05745, I6I89_08295.
* Putrescine => N-Acetylputrescine. Acetyl-CoA + Putrescine <=> CoA + N-Acetylputrescine (R01154, EC 2.3.1.57). Catalysed by diamine N-acetyltransferase: I6I89_03775, I6I89_07205.
* L-Glutamate 5-semialdehyde => L-Glutamate. L-Glutamate 5-semialdehyde + NAD+ + H2O <=> L-Glutamate + NADH + H+ (R00245, EC 1.2.1.88). Catalysed by 1-pyrroline-5-carboxylate dehydrogenase: pruA.
* (S)-1-Pyrroline-5-carboxylate => L-Glutamate. (S)-1-Pyrroline-5-carboxylate + NAD+ + 2 H2O <=> L-Glutamate + NADH + H+ (R00707, EC 1.2.1.88). Catalysed by 1-pyrroline-5-carboxylate dehydrogenase: pruA.
* L-4-Hydroxyglutamate semialdehyde => L-erythro-4-Hydroxyglutamate. L-erythro-4-Hydroxyglutamate + NADH + H+ <=> L-4-Hydroxyglutamate semialdehyde + NAD+ + H2O (R05051, EC 1.2.1.88). Catalysed by 1-pyrroline-5-carboxylate dehydrogenase: pruA.
* L-erythro-4-Hydroxyglutamate => (4R)-4-Hydroxy-2-oxoglutarate. L-erythro-4-Hydroxyglutamate + 2-Oxoglutarate <=> (4R)-4-Hydroxy-2-oxoglutarate + L-Glutamate (R05052, EC 2.6.1.1). Catalysed by aspartate aminotransferase: I6I89_03995, I6I89_14755.
* L-1-Pyrroline-3-hydroxy-5-carboxylate => L-erythro-4-Hydroxyglutamate. L-1-Pyrroline-3-hydroxy-5-carboxylate + NAD+ + 2 H2O <=> L-erythro-4-Hydroxyglutamate + NADH + H+ (R04444, EC 1.2.1.88). Catalysed by 1-pyrroline-5-carboxylate dehydrogenase: pruA.
* L-1-Pyrroline-3-hydroxy-5-carboxylate => L-erythro-4-Hydroxyglutamate. L-1-Pyrroline-3-hydroxy-5-carboxylate + NADP+ + 2 H2O <=> L-erythro-4-Hydroxyglutamate + NADPH + H+ (R04445, EC 1.2.1.88). Catalysed by 1-pyrroline-5-carboxylate dehydrogenase: pruA.

Modules complete in this genome:
* Proline degradation, proline => glutamate (M00970)
